One subsystem of EMBL GEMs Wenzhouxiangella marina KCTC 42284, a genome-scale metabolic model of Wenzhouxiangella marina KCTC 42284: 35 reactions and 20 genes.
The model file names no subsystems; reactions are grouped by the subsystem or pathway that their identifiers have in BiGG, VMH, KEGG or MetaCyc, so a group may be only a fragment of its pathway.

reaction | equation | compartment | EC | gene rule | PMID
4 aminobutyrate reversible transport in via proton symport | 4-Aminobutanoate [extracellular space] + H+ [extracellular space] <=> 4-Aminobutanoate [cytosol] + H+ [cytosol] | several | - | - | -
Acetoacetate transport via proton symport | Acetoacetate [extracellular space] + H+ [extracellular space] <=> Acetoacetate [cytosol] + H+ [cytosol] | several | - | WP_049724790.1 | -
Acetaldehyde reversible transport | Acetaldehyde [extracellular space] <=> Acetaldehyde [cytosol] | several | - | none (spontaneous) | -
2 oxoglutarate reversible transport via symport | 2-Oxoglutarate [extracellular space] + H+ [extracellular space] <=> 2-Oxoglutarate [cytosol] + H+ [cytosol] | several | - | WP_049724928.1 | -
L alanine reversible transport via proton symport | L-Alanine [extracellular space] + H+ [extracellular space] <=> L-Alanine [cytosol] + H+ [cytosol] | several | - | WP_049726382.1 or WP_049726811.1 | -
Alanine-Sodium symporter | L-Alanine [extracellular space] + Sodium [extracellular space] => L-Alanine [cytosol] + Sodium [cytosol] | several | - | WP_049726811.1 | -
L arganine reversible transport via proton symport | L-Arginine [extracellular space] + H+ [extracellular space] => L-Arginine [cytosol] + H+ [cytosol] | several | - | WP_082169551.1 or (WP_082169354.1 and WP_082169551.1) | -
ARGtiDF | L-Arginine [extracellular space] <=> L-Arginine [cytosol] | several | - | WP_082169551.1 | -
Butyrate transport via proton symport, reversible | Butyrate (n-C4:0) [extracellular space] + H+ [extracellular space] <=> Butyrate (n-C4:0) [cytosol] + H+ [cytosol] | several | - | WP_049724790.1 | -
Benzoate transport (diffusion) | Benzoate [extracellular space] <=> Benzoate [cytosol] | several | - | none (spontaneous) | -
CO2 transporter via diffusion | CO2 [extracellular space] <=> CO2 [cytosol] | several | - | none (spontaneous) | -
Deoxycytidine transport in via proton symport | Deoxycytidine [extracellular space] + H+ [extracellular space] => Deoxycytidine [cytosol] + H+ [cytosol] | several | - | WP_049724351.1 | -
D lactate transport via proton symport | H+ [extracellular space] + D-Lactate [extracellular space] <=> H+ [cytosol] + D-Lactate [cytosol] | several | - | - | -
Glycine reversible transport via proton symport | Glycine [extracellular space] + H+ [extracellular space] <=> Glycine [cytosol] + H+ [cytosol] | several | - | WP_049726811.1 | -
H2O transport via diffusion | H2O [extracellular space] <=> H2O [cytosol] | several | - | none (spontaneous) | -
H2St | Hydrogen sulfide [extracellular space] <=> Hydrogen sulfide [cytosol] | several | - | none (spontaneous) | -
Potassium reversible transport  via proton symport | H+ [extracellular space] + Potassium [extracellular space] => H+ [cytosol] + Potassium [cytosol] | several | - | WP_049724396.1 or WP_049725334.1 | -
LYStiDF | L-Lysine [extracellular space] <=> L-Lysine [cytosol] | several | - | WP_082169551.1 | -
Nicotinic acid transport | Nicotinate [extracellular space] => Nicotinate [cytosol] | several | - | - | -
Sodium proton antiporter  HNA is 11 | Sodium [cytosol] + H+ [extracellular space] => H+ [cytosol] + Sodium [extracellular space] | several | - | WP_049724449.1 or WP_049724450.1 or WP_049724451.1 or WP_049724452.1 or WP_049724453.1 | -
Ammonia reversible transport | Ammonium [extracellular space] <=> Ammonium [cytosol] | several | - | WP_049724141.1 (can also be spontaneous) | -
NO transport (diffusion) | Nitric oxide [extracellular space] <=> Nitric oxide [cytosol] | several | - | - | -
O2 transport  diffusion | O2 [extracellular space] <=> O2 [cytosol] | several | - | none (spontaneous) | -
Ornithine transport via diffusion | Ornithine [extracellular space] <=> Ornithine [cytosol] | several | - | WP_082169551.1 | -
Phosphate reversible transport via symport | H+ [extracellular space] + Phosphate [extracellular space] <=> H+ [cytosol] + Phosphate [cytosol] | several | - | WP_049724928.1 or WP_082169908.1 | -
L proline reversible transport via proton symport | H+ [extracellular space] + L-Proline [extracellular space] <=> H+ [cytosol] + L-Proline [cytosol] | several | - | WP_049725382.1 or WP_049726116.1 | -
Na+/Proline-L symporter | Sodium [extracellular space] + L-Proline [extracellular space] => Sodium [cytosol] + L-Proline [cytosol] | several | - | WP_049724196.1 | -
Pyridoxine transport via diffusion | Pyridoxine [extracellular space] <=> Pyridoxine [cytosol] | several | - | - | -
SO4t4 2 | 2 Sodium [extracellular space] + Sulfate [extracellular space] => 2 Sodium [cytosol] + Sulfate [cytosol] | several | - | WP_049724407.1 | -
Spermidine transport out via proton antiport | Spermidine [cytosol] + H+ [extracellular space] => H+ [cytosol] + Spermidine [extracellular space] | several | - | - | -
Succinate transport via proton symport | H+ [extracellular space] + Succinate [extracellular space] <=> H+ [cytosol] + Succinate [cytosol] | several | - | WP_049724928.1 | -
Thiamine transport in via proton symport | H+ [extracellular space] + Thiamin [extracellular space] => H+ [cytosol] + Thiamin [cytosol] | several | - | - | -
Uridine transport in via proton symport | H+ [extracellular space] + Uridine [extracellular space] => H+ [cytosol] + Uridine [cytosol] | several | - | WP_049724351.1 | -
Xanthine reversible transport | Xanthine [extracellular space] <=> Xanthine [cytosol] | several | - | - | -
Xanthosine transport in via proton symport | H+ [extracellular space] + Xanthosine [extracellular space] <=> H+ [cytosol] + Xanthosine [cytosol] | several | - | - | -

Subsystem: Transport, extracellular